Organism: Clostridium porci. Proteins placed by automatic annotation (unreviewed entries).

Member: N-acetylmuramic acid 6-phosphate etherase (EC 4.2.1.126). Genes: murQ (FYJ39_10315, A0A7X2NL96)
  N-acetyl-D-muramate 6-phosphate + H2O = N-acetyl-D-glucosamine 6-phosphate + (R)-lactate [RHEA:26410]

Pathway: N-acetylmuramate degradation (amino-sugar metabolism) in Clostridium porci.
